Phospholipid metabolism in Arthrobacter woluwensis

Class: Lipid metabolism. Proteins placed by automatic annotation (unreviewed entries).

Other members. Genes: SAMN04489745_2608 (A0A1H4RNF4)
